Pathway: Xylene degradation - Microbacterium paludicola
KEGG pathway mpal00622
Organism: Microbacterium paludicola (Prokaryotes > Bacteria > Actinomycetota > Microbacterium)
Genes are placed on KEGG's reference pathway by orthology. The organism may not use every step.
Class: Metabolism > Xenobiotics biodegradation and metabolism

[Reactions]
- 4-Methylbenzyl alcohol => p-Tolualdehyde. 4-Methylbenzyl alcohol + NAD+ <=> p-Tolualdehyde + NADH + H+ (R05282, EC 1.1.1.90). Catalysed by aryl-alcohol dehydrogenase: BO218_15825.
- 2-Methylbenzyl alcohol => 2-Methylbenzaldehyde. 2-Methylbenzyl alcohol + NAD+ <=> 2-Methylbenzaldehyde + NADH + H+ (R05348, EC 1.1.1.90). Catalysed by aryl-alcohol dehydrogenase: BO218_15825.
- 3-Methylbenzyl alcohol => 3-Methylbenzaldehyde. 3-Methylbenzyl alcohol + NAD+ <=> 3-Methylbenzaldehyde + NADH + H+ (R05347, EC 1.1.1.90). Catalysed by aryl-alcohol dehydrogenase: BO218_15825.
- 4-Methylcatechol => 2-Hydroxy-5-methyl-cis,cis-muconic semialdehyde. 4-Methylcatechol + Oxygen <=> 2-Hydroxy-5-methyl-cis,cis-muconic semialdehyde (R05295, EC 1.13.11.2). Catalysed by catechol 2,3-dioxygenase: BO218_10035.
- 2,3-Dihydroxytoluene => 2-Hydroxy-6-keto-2,4-heptadienoate. 2,3-Dihydroxytoluene + Oxygen <=> 2-Hydroxy-6-keto-2,4-heptadienoate (R04089, EC 1.13.11.2). Catalysed by catechol 2,3-dioxygenase: BO218_10035.
